EMBL GEMs Bacillus korlensis NBRC 107688: Valine, leucine, and isoleucine metabolism
Organism: Bacillus korlensis NBRC 107688
19 reactions and 16 genes.
The model file names no subsystems; reactions are grouped by the subsystem or pathway that their identifiers have in BiGG, VMH, KEGG or MetaCyc, so a group may be only a fragment of its pathway.

reaction | equation | compartment | EC | gene rule | PMID
3HBCOAHL: 3-hydroxyisobutyryl-CoA hydrolase | H2O + (S)-3-Hydroxyisobutyryl-CoA => CoA + H+ + 3-Hydroxy-2-methylpropanoate | cytosol | 3.1.2.4 | - | -
ACLS: Acetolactate synthase | H+ + 2 Pyruvate => (S)-2-Acetolactate + CO2 | cytosol | 2.2.1.6 | WP_066050195.1 and WP_066050198.1 | -
KARA1: Ketol-acid reductoisomerase (2,3-dihydroxy-3-methylbutanoate) | (R)-2,3-Dihydroxy-3-methylbutanoate + NADP+ <=> (S)-2-Acetolactate + H+ + NADPH | cytosol | 1.1.1.86 | WP_066050194.1 | -
ACOADH2: Acyl CoA dehydrogenase  isobutyryl CoA | O2 + 2 Isobutyryl-CoA => 2 H2O + 2 2-Methylprop-2-enoyl-CoA | cytosol | 1.3.99.2 | WP_066049756.1 or WP_066055368.1 or WP_066057083.1 | -
DHAD1: Dihydroxy-acid dehydratase (2,3-dihydroxy-3-methylbutanoate) | (R)-2,3-Dihydroxy-3-methylbutanoate => 3-Methyl-2-oxobutanoate + H2O | cytosol | 4.2.1.9 | WP_066055127.1 | -
IPPS: 2-isopropylmalate synthase | 3-Methyl-2-oxobutanoate + Acetyl-CoA + H2O => 3-Carboxy-3-hydroxy-4-methylpentanoate + CoA + H+ | cytosol | 2.3.3.13 | WP_066048742.1 or WP_066050193.1 | -
IPPMIb: 2-isopropylmalate hydratase | 2-Isopropylmaleate + H2O <=> 3-Carboxy-3-hydroxy-4-methylpentanoate | cytosol | 4.2.1.33 | WP_066050185.1 and WP_066050188.1 | -
VALDHr: Valine dehydrogenase | H2O + NAD+ + L-Valine <=> 3-Methyl-2-oxobutanoate + H+ + NADH + Ammonium | cytosol | 1.4.1.23, 1.4.1.9 | WP_066047215.1 | -
VALTA: Valine transaminase | 2-Oxoglutarate + L-Valine <=> 3-Methyl-2-oxobutanoate + L-Glutamate | cytosol | 2.6.1.6 | WP_066050201.1 | -
ILETA: Isoleucine transaminase | 2-Oxoglutarate + L-Isoleucine <=> (S)-3-Methyl-2-oxopentanoate + L-Glutamate | cytosol | 2.6.1.42 | WP_066050201.1 | -
LEUTA: Leucine transaminase | 2-Oxoglutarate + L-Leucine <=> 4-Methyl-2-oxopentanoate + L-Glutamate | cytosol | 2.6.1.67 | WP_066050201.1 | -
LLEUDr: L leucine dehydrogenase | H2O + L-Leucine + NAD+ <=> 4-Methyl-2-oxopentanoate + H+ + NADH + Ammonium | cytosol | 1.4.1.9 | WP_066047215.1 | -
IPMD: 3-isopropylmalate dehydrogenase | 3-Carboxy-2-hydroxy-4-methylpentanoate + NAD+ => 3-Carboxy-4-methyl-2-oxopentanoate + H+ + NADH | cytosol | 1.1.1.85 | WP_066050191.1 | -
OMCDC: 2-Oxo-4-methyl-3-carboxypentanoate decarboxylation | 3-Carboxy-4-methyl-2-oxopentanoate + H+ => 4-Methyl-2-oxopentanoate + CO2 | cytosol | 1.1.1.85 | none (spontaneous) | -
IPPMIa: 3-isopropylmalate dehydratase | 3-Carboxy-2-hydroxy-4-methylpentanoate <=> 2-Isopropylmaleate + H2O | cytosol | 4.2.1.33 | WP_066050185.1 and WP_066050188.1 | -
THRD_L: L-threonine deaminase | L-Threonine => 2-Oxobutanoate + Ammonium | cytosol | 4.3.1.19 | WP_066047792.1 or WP_066054079.1 | -
ACHBS: 2-aceto-2-hydroxybutanoate synthase | 2-Oxobutanoate + H+ + Pyruvate => (S)-2-Aceto-2-hydroxybutanoate + CO2 | cytosol | 2.2.1.6 | WP_066050195.1 and WP_066050198.1 | -
KARA2: Ketol-acid reductoisomerase (2-Acetolactate) | (S)-2-Aceto-2-hydroxybutanoate + H+ + NADPH <=> (R)-2,3-Dihydroxy-3-methylpentanoate + NADP+ | cytosol | 1.1.1.86 | WP_066050194.1 | -
DHAD2: Dihydroxy-acid dehydratase (2,3-dihydroxy-3-methylpentanoate) | (R)-2,3-Dihydroxy-3-methylpentanoate => (S)-3-Methyl-2-oxopentanoate + H2O | cytosol | 4.2.1.9 | WP_066055127.1 | -